# RNA processing > RNA modification > tRNA methylation > TRM8-TRM82 tRNA guanosine-methyltransferase complex

Organism: Fragaria vesca
Source: MapMan bin assignment (PLAZA 5.0)

RNA processing > RNA modification > tRNA methylation > TRM8-TRM82 tRNA guanosine-methyltransferase complex > component TRM8 (1):
FvH4_2g36340

RNA processing > RNA modification > tRNA methylation > TRM8-TRM82 tRNA guanosine-methyltransferase complex > component TRM82 (1):
- FvH4_2g23260

Identifier: 16.5.7.3
Parent bin: RNA processing > RNA modification > tRNA methylation
Child terms with annotated genes: RNA processing > RNA modification > tRNA methylation > TRM8-TRM82 tRNA guanosine-methyltransferase complex > component TRM8 (1); RNA processing > RNA modification > tRNA methylation > TRM8-TRM82 tRNA guanosine-methyltransferase complex > component TRM82 (1)
